DTTP biosynthesis in Rubricella aquisinus

Class: Pyrimidine metabolism. Proteins placed by automatic annotation (unreviewed entries).

Member: thymidylate synthase (FAD) (EC 2.1.1.148). Genes: thyX (FHS89_001701, A0A840WKV2)
  dUMP + (6R)-5,10-methylene-5,6,7,8-tetrahydrofolate + NADPH + H(+) = dTMP + (6S)-5,6,7,8-tetrahydrofolate + NADP(+) [RHEA:29043]
